# RNA polymerase - Tropicibacter oceani
KEGG pathway try03020
Organism: Tropicibacter oceani (Prokaryotes > Bacteria > Alphaproteobacteria > Tropicibacter)
The steps and any description are KEGG's general ones. This genome's genes are matched to them by orthology.
Class: Genetic Information Processing > Transcription

Genes
  rpoB (QF118_06590): DNA-directed RNA polymerase subunit beta [K03043; EC 2.7.7.6]
  rpoC (QF118_06595): DNA-directed RNA polymerase subunit beta' [K03046; EC 2.7.7.6]
  QF118_06800: DNA-directed RNA polymerase subunit alpha [K03040; EC 2.7.7.6]
  rpoZ (QF118_05190): DNA-directed RNA polymerase subunit omega [K03060; EC 2.7.7.6]
